DAZ1
Organism: Homo sapiens
Evidence: text mining, prediction, high-throughput screens or automatic expansion of pathway diagrams; not curated as such by hand
Identifier: Q9NQZ3
Protein name: Deleted in azoospermia protein 1

Text-mined or predicted regulation:
1. SRY (Sex-determining region Y protein) induces transcription of DAZ1 [GEREDB; PMID 19072570]